L-phenylalanine biosynthesis in Candidatus Paraburkholderia kirkii UZHbot1

Class: Amino-acid biosynthesis. Proteins placed by automatic annotation (unreviewed entries).

Sub-pathway: phenylpyruvate from prephenate
Step 1 of 1: prephenate dehydratase (EC 4.2.1.51); chorismate mutase (EC 5.4.99.5). Genes: BKIR_c7_1490 (G4MGY5)
  prephenate + H(+) = 3-phenylpyruvate + CO2 + H2O [RHEA:21648]
  chorismate = prephenate [RHEA:13897]
